L-proline biosynthesis in Trematosphaeria pertusa

Class: Amino-acid biosynthesis. Proteins placed by automatic annotation (unreviewed entries).

Sub-pathway: L-glutamate 5-semialdehyde from L-glutamate
Step 2 of 2: glutamate-5-semialdehyde dehydrogenase (EC 1.2.1.41). Genes: BU26DRAFT_525788 (A0A6A6HTZ1)
  L-glutamate 5-semialdehyde + phosphate + NADP(+) = L-glutamyl 5-phosphate + NADPH + H(+) [RHEA:19541]

Sub-pathway: L-proline from L-glutamate 5-semialdehyde
Step 1 of 1: pyrroline-5-carboxylate reductase (EC 1.5.1.2). Genes: BU26DRAFT_520260 (A0A6A6IEU1)
  L-proline + NADP(+) = (S)-1-pyrroline-5-carboxylate + NADPH + 2 H(+) [RHEA:14109]

Not placed at a step:
Other members. Genes: BU26DRAFT_534735 (A0A6A6HYF7)
